One subsystem of AGORA2 Lactobacillus frumenti DSM 13145, a genome-scale metabolic model of Lactobacillus frumenti DSM 13145, version 2.01: 99 reactions and 8 genes.
Reactions are grouped by the subsystem they have in other AGORA2 strains.

1. 2-methylpropionyl-ACPmalonyl-[acyl-carrier-protein] C-acyltransferase (decarboxylating), EC 2.3.1.41
   2-methylpropionyl-ACP,isobutyryl-ACP + H+ + Malonyl-[acyl-carrier protein] => 4-methyl-3-oxo-pentanoyl-ACP + acyl carrier protein + CO2  (cytoplasm)
   Genes: FD27_RS03695 and FD27_RS03675
   MetaNetX MNXR47568

2. 4-methyl-3-oxo-pentanoyl-ACPNADP+ oxidoreductase, EC 1.1.1.100
   4-methyl-3-oxo-pentanoyl-ACP + H+ + NADPH <=> 4-methyl-3-hydroxy-pentanoyl-ACP + NADP+  (cytoplasm)
   Genes: FD27_RS03680 or FD27_RS05750
   MetaNetX MNXR27684

3. 3-methylbutanoyl-ACPmalonyl-[acyl-carrier-protein] C-acyltransferase (decarboxylating), EC 2.3.1.41
   3-methylbutanoyl-ACP,isovaleryl-ACP + H+ + Malonyl-[acyl-carrier protein] => 5-methyl-3-oxo-hexanoyl-ACP + acyl carrier protein + CO2  (cytoplasm)
   Genes: FD27_RS03675 and FD27_RS03695
   MetaNetX MNXR47561

4. 5-methyl-3-oxo-hexanoyl-ACPNADP+ oxidoreductase, EC 1.1.1.100
   5-methyl-3-oxo-hexanoyl-ACP + H+ + NADPH <=> 5-methyl-3-hydroxy-hexanoyl-ACP + NADP+  (cytoplasm)
   Genes: FD27_RS03680 or FD27_RS05750
   MetaNetX MNXR27659

5. 5-methyl-3-hydroxy-hexanoyl-ACP hydro-lyase, EC 4.2.1.59
   5-methyl-3-hydroxy-hexanoyl-ACP => 5-methyl-trans-hex-2-enoyl-ACP + H2O  (cytoplasm)
   MetaNetX MNXR27660

6. 5-methyl-trans-hex-2-enoyl-ACPNAD+ oxidoreductase (A-specific), EC 1.3.1.9
   5-methyl-trans-hex-2-enoyl-ACP + H+ + NADH => 5-methyl-hexanoyl-ACP + NAD+  (cytoplasm)
   Genes: FD27_RS03645
   MetaNetX MNXR27713

7. 5-methyl-hexanoyl-ACPmalonyl-[acyl-carrier-protein] C-acyltransferase (decarboxylating), EC 2.3.1.41
   5-methyl-hexanoyl-ACP + H+ + Malonyl-[acyl-carrier protein] => 7-methyl-3-oxo-octanoyl-ACP + acyl carrier protein + CO2  (cytoplasm)
   Genes: FD27_RS03675 and FD27_RS03695
   MetaNetX MNXR47562

8. 7-methyl-3-oxo-octanoyl-ACPNADP+ oxidoreductase, EC 1.1.1.100
   7-methyl-3-oxo-octanoyl-ACP + H+ + NADPH <=> 7-methyl-3-hydroxy-octanoyl-ACP + NADP+  (cytoplasm)
   Genes: FD27_RS03680 or FD27_RS05750
   MetaNetX MNXR27663

9. 7-methyl-3-hydroxy-octanoyl-ACP hydro-lyase, EC 4.2.1.59
   7-methyl-3-hydroxy-octanoyl-ACP => 7-methyl-trans-oct-2-enoyl-ACP + H2O  (cytoplasm)
   MetaNetX MNXR27664

10. 7-methyl-trans-oct-2-enoyl-ACPNAD+ oxidoreductase (A-specific), EC 1.3.1.9
   7-methyl-trans-oct-2-enoyl-ACP + H+ + NADH => 7-methyl-octanoyl-ACP + NAD+  (cytoplasm)
   Genes: FD27_RS03645
   MetaNetX MNXR27714

11. 7-methyl-octanoyl-ACPmalonyl-[acyl-carrier-protein] C-acyltransferase (decarboxylating), EC 2.3.1.41
   7-methyl-octanoyl-ACP + H+ + Malonyl-[acyl-carrier protein] => 9-methyl-3-oxo-decanoyl-ACP + acyl carrier protein + CO2  (cytoplasm)
   Genes: FD27_RS03695 and FD27_RS03675
   MetaNetX MNXR47563

12. 9-methyl-3-oxo-decanoyl-ACPNADP+ oxidoreductase, EC 1.1.1.100
   9-methyl-3-oxo-decanoyl-ACP + H+ + NADPH <=> 9-methyl-3-hydroxy-decanoyl-ACP + NADP+  (cytoplasm)
   Genes: FD27_RS05750 or FD27_RS03680
   MetaNetX MNXR27667

13. 9-methyl-3-hydroxy-decanoyl-ACP hydro-lyase, EC 4.2.1.59
   9-methyl-3-hydroxy-decanoyl-ACP => 9-methyl-trans-dec-2-enoyl-ACP + H2O  (cytoplasm)
   MetaNetX MNXR27668

14. 9-methyl-trans-dec-2-enoyl-ACPNAD+ oxidoreductase (A-specific), EC 1.3.1.9
   9-methyl-trans-dec-2-enoyl-ACP + H+ + NADH => 9-methyl-decanoyl-ACP + NAD+  (cytoplasm)
   Genes: FD27_RS03645
   MetaNetX MNXR27715

15. 9-methyl-decanoyl-ACPmalonyl-[acyl-carrier-protein] C-acyltransferase (decarboxylating), EC 2.3.1.41
   9-methyl-decanoyl-ACP + H+ + Malonyl-[acyl-carrier protein] => 11-methyl-3-oxo-dodecanoyl-ACP + acyl carrier protein + CO2  (cytoplasm)
   Genes: FD27_RS03695 and FD27_RS03675
   MetaNetX MNXR47564

16. 11-methyl-3-oxo-dodecanoyl-ACPNADP+ oxidoreductase, EC 1.1.1.100
   11-methyl-3-oxo-dodecanoyl-ACP + H+ + NADPH <=> 11-methyl-3-hydroxy-dodecanoyl-ACP + NADP+  (cytoplasm)
   Genes: FD27_RS05750 or FD27_RS03680
   MetaNetX MNXR27671

17. 11-methyl-3-hydroxy-dodecanoyl-ACP hydro-lyase, EC 4.2.1.59
   11-methyl-3-hydroxy-dodecanoyl-ACP => 11-methyl-trans-dodec-2-enoyl-ACP + H2O  (cytoplasm)
   MetaNetX MNXR27672

18. 11-methyl-trans-dodec-2-enoyl-ACPNAD+ oxidoreductase (A-specific), EC 1.3.1.9
   11-methyl-trans-dodec-2-enoyl-ACP + H+ + NADH => 11-methyl-dodecanoyl-ACP + NAD+  (cytoplasm)
   Genes: FD27_RS03645
   MetaNetX MNXR27716

19. 11-methyl-dodecanoyl-ACPmalonyl-[acyl-carrier-protein] C-acyltransferase (decarboxylating), EC 2.3.1.41
   11-methyl-dodecanoyl-ACP + H+ + Malonyl-[acyl-carrier protein] => 13-methyl-3-oxo-tetra-decanoyl-ACP + acyl carrier protein + CO2  (cytoplasm)
   Genes: FD27_RS03695 and FD27_RS03675
   MetaNetX MNXR47565

20. 13-methyl-3-oxo-tetra-decanoyl-ACPNADP+ oxidoreductase, EC 1.1.1.100
   13-methyl-3-oxo-tetra-decanoyl-ACP + H+ + NADPH <=> 13-methyl-3-hydroxy-tetra-decanoyl-ACP + NADP+  (cytoplasm)
   Genes: FD27_RS05750 or FD27_RS03680
   MetaNetX MNXR27675

21. 13-methyl-3-hydroxy-tetra-decanoyl-ACP hydro-lyase, EC 4.2.1.59
   13-methyl-3-hydroxy-tetra-decanoyl-ACP => 13-methyl-trans-tetra-dec-2-enoyl-ACP + H2O  (cytoplasm)
   MetaNetX MNXR27676

22. 13-methyl-trans-tetra-dec-2-enoyl-ACPNAD+ oxidoreductase (A-specific), EC 1.3.1.9
   13-methyl-trans-tetra-dec-2-enoyl-ACP + H+ + NADH => 13-methyl-tetra-decanoyl-ACP + NAD+  (cytoplasm)
   Genes: FD27_RS03645
   MetaNetX MNXR27717

23. 13-methyl-tetra-decanoyl-ACPmalonyl-[acyl-carrier-protein] C-acyltransferase (decarboxylating), EC 2.3.1.41
   13-methyl-tetra-decanoyl-ACP + H+ + Malonyl-[acyl-carrier protein] => 15-methyl-3-oxo-hexa-decanoyl-ACP + acyl carrier protein + CO2  (cytoplasm)
   Genes: FD27_RS03675 and FD27_RS03695
   MetaNetX MNXR47566

24. 15-methyl-3-oxo-hexa-decanoyl-ACPNADP+ oxidoreductase, EC 1.1.1.100
   15-methyl-3-oxo-hexa-decanoyl-ACP + H+ + NADPH <=> 15-methyl-3-hydroxy-hexa-decanoyl-ACP + NADP+  (cytoplasm)
   Genes: FD27_RS03680 or FD27_RS05750
   MetaNetX MNXR27679

25. 15-methyl-3-hydroxy-hexa-decanoyl-ACP hydro-lyase, EC 4.2.1.59
   15-methyl-3-hydroxy-hexa-decanoyl-ACP => 15-methyl-trans-hexa-dec-2-enoyl-ACP + H2O  (cytoplasm)
   MetaNetX MNXR27680

26. 15-methyl-trans-hexa-dec-2-enoyl-ACPNAD+ oxidoreductase (A-specific), EC 1.3.1.9
   15-methyl-trans-hexa-dec-2-enoyl-ACP + H+ + NADH => 15-methyl-hexa-decanoyl-ACP + NAD+  (cytoplasm)
   Genes: FD27_RS03645
   MetaNetX MNXR27718

27. 4-methyl-3-oxo-hexanoyl-ACPmalonyl-[acyl-carrier-protein] C-acyltransferase (decarboxylating), EC 2.3.1.41
   2-methylbutanoyl-ACP,2-methylbutyryl-ACP + H+ + Malonyl-[acyl-carrier protein] => 4-methyl-3-oxo-hexanoyl-ACP + acyl carrier protein + CO2  (cytoplasm)
   Genes: FD27_RS03675 and FD27_RS03695
   MetaNetX MNXR47554

28. 4-methyl-3-oxo-hexanoyl-ACPNADP+ oxidoreductase, EC 1.1.1.100
   4-methyl-3-oxo-hexanoyl-ACP + H+ + NADPH <=> 4-methyl-3-hydroxy-hexanoyl-ACP + NADP+  (cytoplasm)
   Genes: FD27_RS05750 or FD27_RS03680
   MetaNetX MNXR27634

29. 4-methyl-3-hydroxy-hexanoyl-ACP hydro-lyase, EC 4.2.1.59
   4-methyl-3-hydroxy-hexanoyl-ACP => 4-methyl-trans-hex-2-enoyl-ACP + H2O  (cytoplasm)
   MetaNetX MNXR27635

30. 4-methyl-trans-hex-2-enoyl-ACPNAD+ oxidoreductase (A-specific), EC 1.3.1.9
   4-methyl-trans-hex-2-enoyl-ACP + H+ + NADH => 4-methyl-hexanoyl-ACP + NAD+  (cytoplasm)
   Genes: FD27_RS03645
   MetaNetX MNXR27707

31. 4-methyl-hexanoyl-ACPmalonyl-[acyl-carrier-protein] C-acyltransferase (decarboxylating), EC 2.3.1.41
   4-methyl-hexanoyl-ACP + H+ + Malonyl-[acyl-carrier protein] => 6-methyl-3-oxo-octanoyl-ACP + acyl carrier protein + CO2  (cytoplasm)
   Genes: FD27_RS03675 and FD27_RS03695
   MetaNetX MNXR47555

32. 6-methyl-3-oxo-octanoyl-ACPNADP+ oxidoreductase, EC 1.1.1.100
   6-methyl-3-oxo-octanoyl-ACP + H+ + NADPH <=> 6-methyl-3-hydroxy-octanoyl-ACP + NADP+  (cytoplasm)
   Genes: FD27_RS05750 or FD27_RS03680
   MetaNetX MNXR27638

33. 6-methyl-3-hydroxy-octanoyl-ACP hydro-lyase, EC 4.2.1.59
   6-methyl-3-hydroxy-octanoyl-ACP => 6-methyl-trans-oct-2-enoyl-ACP + H2O  (cytoplasm)
   MetaNetX MNXR27639

34. 6-methyl-trans-oct-2-enoyl-ACPNAD+ oxidoreductase (A-specific), EC 1.3.1.9
   6-methyl-trans-oct-2-enoyl-ACP + H+ + NADH => 6-methyl-octanoyl-ACP + NAD+  (cytoplasm)
   Genes: FD27_RS03645
   MetaNetX MNXR27708

35. 6-methyl-octanoyl-ACPmalonyl-[acyl-carrier-protein] C-acyltransferase (decarboxylating), EC 2.3.1.41
   6-methyl-octanoyl-ACP + H+ + Malonyl-[acyl-carrier protein] => 8-methyl-3-oxo-decanoyl-ACP + acyl carrier protein + CO2  (cytoplasm)
   Genes: FD27_RS03675 and FD27_RS03695
   MetaNetX MNXR47556

36. 8-methyl-3-oxo-decanoyl-ACPNADP+ oxidoreductase, EC 1.1.1.100
   8-methyl-3-oxo-decanoyl-ACP + H+ + NADPH <=> 8-methyl-3-hydroxy-decanoyl-ACP + NADP+  (cytoplasm)
   Genes: FD27_RS05750 or FD27_RS03680
   MetaNetX MNXR27642

37. 8-methyl-3-hydroxy-decanoyl-ACP hydro-lyase, EC 4.2.1.59
   8-methyl-3-hydroxy-decanoyl-ACP => 8-methyl-trans-dec-2-enoyl-ACP + H2O  (cytoplasm)
   MetaNetX MNXR27643

38. 8-methyl-trans-dec-2-enoyl-ACPNAD+ oxidoreductase (A-specific), EC 1.3.1.9
   8-methyl-trans-dec-2-enoyl-ACP + H+ + NADH => 8-methyl-decanoyl-ACP + NAD+  (cytoplasm)
   Genes: FD27_RS03645
   MetaNetX MNXR27709

39. 8-methyl-decanoyl-ACPmalonyl-[acyl-carrier-protein] C-acyltransferase (decarboxylating), EC 2.3.1.41
   8-methyl-decanoyl-ACP + H+ + Malonyl-[acyl-carrier protein] => 10-methyl-3-oxo-dodecanoyl-ACP + acyl carrier protein + CO2  (cytoplasm)
   Genes: FD27_RS03675 and FD27_RS03695
   MetaNetX MNXR47557

40. 10-methyl-3-oxo-dodecanoyl-ACPNADP+ oxidoreductase, EC 1.1.1.100
   10-methyl-3-oxo-dodecanoyl-ACP + H+ + NADPH <=> 10-methyl-3-hydroxy-dodecanoyl-ACP + NADP+  (cytoplasm)
   Genes: FD27_RS03680 or FD27_RS05750
   MetaNetX MNXR27646

41. 10-methyl-3-hydroxy-dodecanoyl-ACP hydro-lyase, EC 4.2.1.59
   10-methyl-3-hydroxy-dodecanoyl-ACP => 10-methyl-trans-dodec-2-enoyl-ACP + H2O  (cytoplasm)
   MetaNetX MNXR27647

42. 10-methyl-trans-dodec-2-enoyl-ACPNAD+ oxidoreductase (A-specific), EC 1.3.1.9
   10-methyl-trans-dodec-2-enoyl-ACP + H+ + NADH => 10-methyl-dodecanoyl-ACP + NAD+  (cytoplasm)
   Genes: FD27_RS03645
   MetaNetX MNXR27710

43. 10-methyl-dodecanoyl-ACPmalonyl-[acyl-carrier-protein] C-acyltransferase (decarboxylating), EC 2.3.1.41
   10-methyl-dodecanoyl-ACP + H+ + Malonyl-[acyl-carrier protein] => 12-methyl-3-oxo-tetra-decanoyl-ACP + acyl carrier protein + CO2  (cytoplasm)
   Genes: FD27_RS03695 and FD27_RS03675
   MetaNetX MNXR47558

44. 12-methyl-3-oxo-tetra-decanoyl-ACPNADP+ oxidoreductase, EC 1.1.1.100
   12-methyl-3-oxo-tetra-decanoyl-ACP + H+ + NADPH <=> 12-methyl-3-hydroxy-tetra-decanoyl-ACP + NADP+  (cytoplasm)
   Genes: FD27_RS03680 or FD27_RS05750
   MetaNetX MNXR27650

45. 12-methyl-3-hydroxy-tetra-decanoyl-ACP hydro-lyase, EC 4.2.1.59
   12-methyl-3-hydroxy-tetra-decanoyl-ACP => 12-methyl-trans-tetra-dec-2-enoyl-ACP + H2O  (cytoplasm)
   MetaNetX MNXR27651

46. 12-methyl-trans-tetra-dec-2-enoyl-ACPNAD+ oxidoreductase (A-specific), EC 1.3.1.9
   12-methyl-trans-tetra-dec-2-enoyl-ACP + H+ + NADH => 12-methyl-tetra-decanoyl-ACP + NAD+  (cytoplasm)
   Genes: FD27_RS03645
   MetaNetX MNXR27711

47. 12-methyl-tetra-decanoyl-ACPmalonyl-[acyl-carrier-protein] C-acyltransferase (decarboxylating), EC 2.3.1.41
   12-methyl-tetra-decanoyl-ACP + H+ + Malonyl-[acyl-carrier protein] => 14-methyl-3-oxo-hexa-decanoyl-ACP + acyl carrier protein + CO2  (cytoplasm)
   Genes: FD27_RS03695 and FD27_RS03675
   MetaNetX MNXR47559

48. 14-methyl-3-oxo-hexa-decanoyl-ACPNADP+ oxidoreductase, EC 1.1.1.100
   14-methyl-3-oxo-hexa-decanoyl-ACP + H+ + NADPH <=> 14-methyl-3-hydroxy-hexa-decanoyl-ACP + NADP+  (cytoplasm)
   Genes: FD27_RS05750 or FD27_RS03680
   MetaNetX MNXR27654

49. 14-methyl-3-hydroxy-hexa-decanoyl-ACP hydro-lyase, EC 4.2.1.59
   14-methyl-3-hydroxy-hexa-decanoyl-ACP => 14-methyl-trans-hexa-dec-2-enoyl-ACP + H2O  (cytoplasm)
   MetaNetX MNXR27655

50. 14-methyl-trans-hexa-dec-2-enoyl-ACPNAD+ oxidoreductase (A-specific), EC 1.3.1.9
   14-methyl-trans-hexa-dec-2-enoyl-ACP + H+ + NADH => 14-methyl-hexa-decanoyl-ACP + NAD+  (cytoplasm)
   Genes: FD27_RS03645
   MetaNetX MNXR27712

51. enoyl-[acyl-carrier-protein] reductase (NADH) (n-C10:0), EC 1.3.1.9
   H+ + NADH + trans-Dec-2-enoyl-[acyl-carrier protein] => Decanoyl-ACP (n-C10:0ACP) + NAD+  (cytoplasm)
   Genes: FD27_RS03645
   MetaNetX MNXR68768

52. 3-oxoacyl-[acyl-carrier-protein] synthase (n-C12:0), EC 2.3.1.41
   Decanoyl-ACP (n-C10:0ACP) + H+ + Malonyl-[acyl-carrier protein] => 3-Oxododecanoyl-[acyl-carrier protein] + acyl carrier protein + CO2  (cytoplasm)
   Genes: FD27_RS03675 and FD27_RS03695
   MetaNetX MNXR81381

53. 3-oxoacyl-[acyl-carrier-protein] reductase (n-C12:0), EC 1.1.1.100
   3-Oxododecanoyl-[acyl-carrier protein] + H+ + NADPH <=> (R)-3-Hydroxydodecanoyl-[acyl-carrier protein] + NADP+  (cytoplasm)
   Genes: FD27_RS05750 or FD27_RS03680
   MetaNetX MNXR68184

54. 10-methyl-trans-undec-2-enoyl-ACPNAD+ oxidoreductase (A-specific), EC 1.3.1.9
   10-methyl-trans-undec-2-enoyl-ACP + H+ + NADH => 10-methyl-undecanoyl-ACP + NAD+  (cytoplasm)
   Genes: FD27_RS03645
   MetaNetX MNXR27722

55. 10-methyl-undecanoyl-ACPmalonyl-[acyl-carrier-protein] C-acyltransferase (decarboxylating), EC 2.3.1.41
   10-methyl-undecanoyl-ACP + H+ + Malonyl-[acyl-carrier protein] => 12-methyl-3-oxo-tridecanoyl-ACP + acyl carrier protein + CO2  (cytoplasm)
   Genes: FD27_RS03675 and FD27_RS03695
   MetaNetX MNXR47572

56. 12-methyl-3-oxo-tridecanoyl-ACPNADP+ oxidoreductase, EC 1.1.1.100
   12-methyl-3-oxo-tridecanoyl-ACP + H+ + NADPH <=> 12-methyl-3-hydroxy-tridecanoyl-ACP + NADP+  (cytoplasm)
   Genes: FD27_RS05750 or FD27_RS03680
   MetaNetX MNXR27700

57. enoyl-[acyl-carrier-protein] reductase (NADH) (n-C12:0), EC 1.3.1.9
   H+ + NADH + trans-Dodec-2-enoyl-[acyl-carrier protein] => Dodecanoyl-ACP (n-C12:0ACP) + NAD+  (cytoplasm)
   Genes: FD27_RS03645
   MetaNetX MNXR68770

58. 3-oxoacyl-[acyl-carrier-protein] synthase (n-C14:0), EC 2.3.1.41
   Dodecanoyl-ACP (n-C12:0ACP) + H+ + Malonyl-[acyl-carrier protein] => 3-Oxotetradecanoyl-[acyl-carrier protein] + acyl carrier protein + CO2  (cytoplasm)
   Genes: FD27_RS03695 and FD27_RS03675
   MetaNetX MNXR81382

59. 3-oxoacyl-[acyl-carrier-protein] reductase (n-C14:0), EC 1.1.1.100
   3-Oxotetradecanoyl-[acyl-carrier protein] + H+ + NADPH <=> (R)-3-Hydroxytetradecanoyl-[acyl-carrier protein] + NADP+  (cytoplasm)
   Genes: FD27_RS03680 or FD27_RS05750
   MetaNetX MNXR68185

60. 12-methyl-trans-tridec-2-enoyl-ACPNAD+ oxidoreductase (A-specific), EC 1.3.1.9
   12-methyl-trans-tridec-2-enoyl-ACP + H+ + NADH => 12-methyl-tridecanoyl-ACP + NAD+  (cytoplasm)
   Genes: FD27_RS03645
   MetaNetX MNXR27723

61. 12-methyl-tridecanoyl-ACPmalonyl-[acyl-carrier-protein] C-acyltransferase (decarboxylating), EC 2.3.1.41
   12-methyl-tridecanoyl-ACP + H+ + Malonyl-[acyl-carrier protein] => 14-methyl-3-oxo-pentadecanoyl-ACP + acyl carrier protein + CO2  (cytoplasm)
   Genes: FD27_RS03695 and FD27_RS03675
   MetaNetX MNXR47573

62. 14-methyl-3-oxo-pentadecanoyl-ACPNADP+ oxidoreductase, EC 1.1.1.100
   14-methyl-3-oxo-pentadecanoyl-ACP + H+ + NADPH <=> 14-methyl-3-hydroxy-pentadecanoyl-ACP + NADP+  (cytoplasm)
   Genes: FD27_RS05750 or FD27_RS03680
   MetaNetX MNXR27704

63. enoyl-[acyl-carrier-protein] reductase (NADH) (n-C14:0), EC 1.3.1.9
   H+ + NADH + trans-Tetradec-2-enoyl-[acyl-carrier protein] => Myristoyl-ACP (n-C14:0ACP) + NAD+  (cytoplasm)
   Genes: FD27_RS03645
   MetaNetX MNXR68773

64. 3-oxoacyl-[acyl-carrier-protein] synthase (n-C16:0), EC 2.3.1.41
   H+ + Malonyl-[acyl-carrier protein] + Myristoyl-ACP (n-C14:0ACP) => 3-Oxohexadecanoyl-[acyl-carrier protein] + acyl carrier protein + CO2  (cytoplasm)
   Genes: FD27_RS03675 and FD27_RS03695
   MetaNetX MNXR81383

65. 3-oxoacyl-[acyl-carrier-protein] reductase (n-C16:0), EC 1.1.1.100
   3-Oxohexadecanoyl-[acyl-carrier protein] + H+ + NADPH <=> R-3-hydroxypalmitoyl-[acyl-carrier protein] + NADP+  (cytoplasm)
   Genes: FD27_RS05750 or FD27_RS03680
   MetaNetX MNXR68186

66. 14-methyl-trans-pentadec-2-enoyl-ACPNAD+ oxidoreductase (A-specific), EC 1.3.1.9
   14-methyl-trans-pentadec-2-enoyl-ACP + H+ + NADH => 14-methyl-pentadecanoyl-ACP + NAD+  (cytoplasm)
   Genes: FD27_RS03645
   MetaNetX MNXR27724

67. enoyl-[acyl-carrier-protein] reductase (NADH) (n-C16:0), EC 1.3.1.9
   H+ + NADH + trans-Hexadec-2-enoyl-[acyl-carrier protein] => NAD+ + Palmitoyl-ACP (n-C16:0ACP)  (cytoplasm)
   Genes: FD27_RS03645
   MetaNetX MNXR74372

68. 3-oxoacyl-[acyl-carrier-protein] synthase (n-C18:0), EC 2.3.1.41
   H+ + Malonyl-[acyl-carrier protein] + Palmitoyl-ACP (n-C16:0ACP) => 3-Oxooctadecanoyl-[acyl-carrier protein] + acyl carrier protein + CO2  (cytoplasm)
   Genes: FD27_RS03675 and FD27_RS03695
   MetaNetX MNXR79893

69. 3-oxoacyl-[acyl-carrier-protein] reductase (n-C18:0), EC 1.1.1.100
   3-Oxooctadecanoyl-[acyl-carrier protein] + H+ + NADPH <=> (R)-3-Hydroxyoctadecanoyl-[acyl-carrier protein] + NADP+  (cytoplasm)
   Genes: FD27_RS03680 or FD27_RS05750
   MetaNetX MNXR27735

70. enoyl-[acyl-carrier-protein] reductase (NADH) (n-C18:0), EC 1.3.1.9
   H+ + NADH + trans-octadec-2-enoyl-[acyl-carrier protein] => NAD+ + Octadecanoyl-ACP (n-C18:0ACP)  (cytoplasm)
   Genes: FD27_RS03645
   MetaNetX MNXR27738

71. enoyl-[acyl-carrier-protein] reductase (NADH) (n-C4:0), EC 1.3.1.9
   But-2-enoyl-[acyl-carrier protein] + H+ + NADH => Butyryl-ACP (n-C4:0ACP) + NAD+  (cytoplasm)
   Genes: FD27_RS03645

72. 3-oxoacyl-[acyl-carrier-protein] synthase (n-C6:0), EC 2.3.1.41
   Butyryl-ACP (n-C4:0ACP) + H+ + Malonyl-[acyl-carrier protein] => 3-Oxohexanoyl-[acyl-carrier protein] + acyl carrier protein + CO2  (cytoplasm)
   Genes: FD27_RS03675 and FD27_RS03695
   MetaNetX MNXR81385

73. 3-oxoacyl-[acyl-carrier-protein] reductase (n-C6:0), EC 1.1.1.100
   3-Oxohexanoyl-[acyl-carrier protein] + H+ + NADPH <=> (R)-3-Hydroxyhexanoyl-[acyl-carrier protein] + NADP+  (cytoplasm)
   Genes: FD27_RS03680 or FD27_RS05750
   MetaNetX MNXR68190

74. 4-methyl-trans-pent-2-enoyl-ACPNAD+ oxidoreductase (A-specific), EC 1.3.1.9
   4-methyl-trans-pent-2-enoyl-ACP + H+ + NADH => 4-methyl-pentanoyl-ACP + NAD+  (cytoplasm)
   Genes: FD27_RS03645
   MetaNetX MNXR27719

75. 4-methyl-pentanoyl-ACPmalonyl-[acyl-carrier-protein] C-acyltransferase (decarboxylating), EC 2.3.1.41
   4-methyl-pentanoyl-ACP + H+ + Malonyl-[acyl-carrier protein] => 6-methyl-3-oxo-heptanoyl-ACP + acyl carrier protein + CO2  (cytoplasm)
   Genes: FD27_RS03675 and FD27_RS03695
   MetaNetX MNXR47569

76. 6-methyl-3-oxo-heptanoyl-ACPNADP+ oxidoreductase, EC 1.1.1.100
   6-methyl-3-oxo-heptanoyl-ACP + H+ + NADPH <=> 6-methyl-3-hydroxy-heptanoyl-ACP + NADP+  (cytoplasm)
   Genes: FD27_RS03680 or FD27_RS05750
   MetaNetX MNXR27688

77. enoyl-[acyl-carrier-protein] reductase (NADH) (n-C6:0), EC 1.3.1.9
   H+ + NADH + trans-Hex-2-enoyl-[acyl-carrier protein] => Hexanoyl-ACP (n-C6:0ACP) + NAD+  (cytoplasm)
   Genes: FD27_RS03645
   MetaNetX MNXR68780

78. 3-oxoacyl-[acyl-carrier-protein] synthase (n-C8:0), EC 2.3.1.41
   H+ + Hexanoyl-ACP (n-C6:0ACP) + Malonyl-[acyl-carrier protein] => 3-Oxooctanoyl-[acyl-carrier protein] + acyl carrier protein + CO2  (cytoplasm)
   Genes: FD27_RS03675 and FD27_RS03695
   MetaNetX MNXR81386

79. 3-oxoacyl-[acyl-carrier-protein] reductase (n-C8:0), EC 1.1.1.100
   3-Oxooctanoyl-[acyl-carrier protein] + H+ + NADPH <=> (R)-3-Hydroxyoctanoyl-[acyl-carrier protein] + NADP+  (cytoplasm)
   Genes: FD27_RS05750 or FD27_RS03680
   MetaNetX MNXR68191

80. 6-methyl-trans-hept-2-enoyl-ACPNAD+ oxidoreductase (A-specific), EC 1.3.1.9
   6-methyl-trans-hept-2-enoyl-ACP + H+ + NADH => 6-methyl-heptanoyl-ACP + NAD+  (cytoplasm)
   Genes: FD27_RS03645
   MetaNetX MNXR27720

81. 6-methyl-heptanoyl-ACPmalonyl-[acyl-carrier-protein] C-acyltransferase (decarboxylating), EC 2.3.1.41
   6-methyl-heptanoyl-ACP + H+ + Malonyl-[acyl-carrier protein] => 8-methyl-3-oxo-nonanoyl-ACP + acyl carrier protein + CO2  (cytoplasm)
   Genes: FD27_RS03675 and FD27_RS03695
   MetaNetX MNXR47570

82. 8-methyl-3-oxo-nonanoyl-ACPNADP+ oxidoreductase, EC 1.1.1.100
   8-methyl-3-oxo-nonanoyl-ACP + H+ + NADPH <=> 8-methyl-3-hydroxy-nonanoyl-ACP + NADP+  (cytoplasm)
   Genes: FD27_RS03680 or FD27_RS05750
   MetaNetX MNXR27692

83. enoyl-[acyl-carrier-protein] reductase (NADH) (n-C8:0), EC 1.3.1.9
   H+ + NADH + trans-Oct-2-enoyl-[acyl-carrier protein] => NAD+ + Octanoyl-ACP (n-C8:0ACP)  (cytoplasm)
   Genes: FD27_RS03645
   MetaNetX MNXR68782

84. 3-oxoacyl-[acyl-carrier-protein] synthase (n-C10:0), EC 2.3.1.41
   H+ + Malonyl-[acyl-carrier protein] + Octanoyl-ACP (n-C8:0ACP) => 3-Oxodecanoyl-[acyl-carrier protein] + acyl carrier protein + CO2  (cytoplasm)
   Genes: FD27_RS03695 and FD27_RS03675
   MetaNetX MNXR81380

85. 3-oxoacyl-[acyl-carrier-protein] reductase (n-C10:0), EC 1.1.1.100
   3-Oxodecanoyl-[acyl-carrier protein] + H+ + NADPH <=> (R)-3-Hydroxydecanoyl-[acyl-carrier protein] + NADP+  (cytoplasm)
   Genes: FD27_RS03680 or FD27_RS05750
   MetaNetX MNXR68183

86. 8-methyl-trans-non-2-enoyl-ACPNAD+ oxidoreductase (A-specific), EC 1.3.1.9
   8-methyl-trans-non-2-enoyl-ACP + H+ + NADH => 8-methyl-nonanoyl-ACP + NAD+  (cytoplasm)
   Genes: FD27_RS03645
   MetaNetX MNXR27721

87. 8-methyl-nonanoyl-ACPmalonyl-[acyl-carrier-protein] C-acyltransferase (decarboxylating), EC 2.3.1.41
   8-methyl-nonanoyl-ACP + H+ + Malonyl-[acyl-carrier protein] => 10-methyl-3-oxo-undecanoyl-ACP + acyl carrier protein + CO2  (cytoplasm)
   Genes: FD27_RS03695 and FD27_RS03675
   MetaNetX MNXR47571

88. 10-methyl-3-oxo-undecanoyl-ACPNADP+ oxidoreductase, EC 1.1.1.100
   10-methyl-3-oxo-undecanoyl-ACP + H+ + NADPH <=> 10-methyl-3-hydroxy-undecanoyl-ACP + NADP+  (cytoplasm)
   Genes: FD27_RS03680 or FD27_RS05750
   MetaNetX MNXR27696

89. 3-hydroxyacyl-CoA dehydrogenase (acetoacetyl-CoA), EC 1.1.1.35
   Acetoacetyl-CoA + H+ + NADH <=> (S)-3-hydroxybutanoyl-CoA(4-) + NAD+  (cytoplasm)
   Genes: unknown gene and (FD27_RS05395 or FD27_RS07580 or FD27_RS07585)
   MetaNetX MNXR2899

90. 3-hydroxyacyl-CoA dehydrogenase (3-oxohexanoyl-CoA), EC 1.1.1.35
   3-Oxohexanoyl-CoA + H+ + NADH <=> (S)-3-Hydroxyhexanoyl-CoA + NAD+  (cytoplasm)
   Genes: (FD27_RS07585 or FD27_RS07580 or FD27_RS05395) and unknown gene
   MetaNetX MNXR2901

91. 3-hydroxyacyl-CoA dehydrogenase (3-oxooctanoyl-CoA), EC 1.1.1.35
   3-Oxooctanoyl-CoA + H+ + NADH <=> (S)-3-Hydroxyoctanoyl-CoA + NAD+  (cytoplasm)
   Genes: unknown gene and (FD27_RS07585 or FD27_RS05395 or FD27_RS07580)
   MetaNetX MNXR2902

92. 3-hydroxyacyl-CoA dehydrogenase (3-oxodecanoyl-CoA), EC 1.1.1.35
   3-Oxodecanoyl-CoA + H+ + NADH <=> (S)-3-Hydroxydecanoyl-CoA + NAD+  (cytoplasm)
   Genes: unknown gene and (FD27_RS07580 or FD27_RS05395 or FD27_RS07585)
   MetaNetX MNXR2903

93. 3-hydroxyacyl-CoA dehydrogenase (3-oxododecanoyl-CoA), EC 1.1.1.35
   3-Oxododecanoyl-CoA + H+ + NADH <=> (S)-3-Hydroxydodecanoyl-CoA + NAD+  (cytoplasm)
   Genes: unknown gene and (FD27_RS07585 or FD27_RS05395 or FD27_RS07580)
   MetaNetX MNXR2904

94. 3-hydroxyacyl-CoA dehydrogenase (3-oxotetradecanoyl-CoA), EC 1.1.1.35
   3-Oxotetradecanoyl-CoA + H+ + NADH <=> (S)-3-Hydroxytetradecanoyl-CoA + NAD+  (cytoplasm)
   Genes: (FD27_RS05395 or FD27_RS07580 or FD27_RS07585) and unknown gene
   MetaNetX MNXR2905

95. 3-hydroxyacyl-CoA dehydrogenase (3-oxohexadecanoyl-CoA), EC 1.1.1.35
   3-oxopalmitoyl-CoA(4-) + H+ + NADH <=> (S)-3-Hydroxyhexadecanoyl-CoA + NAD+  (cytoplasm)
   Genes: (FD27_RS07580 or FD27_RS05395 or FD27_RS07585) and unknown gene
   MetaNetX MNXR2906

96. 3-hydroxyacyl-CoA dehydrogenase (2-Methylacetoacetyl-CoA), EC 1.1.1.35
   (2S,3S)-3-hydroxy-2-methylbutanoyl-CoA(4-) + NAD+ <=> 2-methylacetoacetyl-CoA(4-) + H+ + NADH  (cytoplasm)
   Genes: unknown gene and (FD27_RS07585 or FD27_RS05395 or FD27_RS07580)
   MetaNetX MNXR2909

97. 3-hydroxyadipyl-CoA dehydrogenase (NADH), EC 1.1.1.35
   (3S)-3-Hydroxyadipyl-CoA + NAD+ => H+ + NADH + 3-Oxoadipyl-CoA  (cytoplasm)
   Genes: unknown gene and (FD27_RS07580 or FD27_RS05395 or FD27_RS07585)
   MetaNetX MNXR60328

98. beta-ketoacyl-ACP synthase, EC 2.3.1.41
   Acetyl-ACP + H+ + Malonyl-[acyl-carrier protein] => acyl carrier protein + Acetoacetyl-ACP + CO2  (cytoplasm)
   Genes: FD27_RS03675 and FD27_RS03695
   MetaNetX MNXR83172

99. 3-oxoacyl-[acyl-carrier-protein] reductase (n-C4:0), EC 1.1.1.100
   Acetoacetyl-ACP + H+ + NADPH <=> (3R)-3-Hydroxyacyl-[acyl-carrier protein] + NADP+  (cytoplasm)
   Genes: FD27_RS03680 or FD27_RS05750
   MetaNetX MNXR74285

Subsystem: Fatty acid synthesis